L-alanine biosynthesis III

Organism: Capsicum annuum
Source: CannuumCyc enzyme list, placed on PMN pathways by enzyme name (computationally predicted pathway/genome database)

Identifier: PWY0-1021
Pathway class: L-alanine Biosynthesis
Evidence in the reference record: experimental

Summary (from the reference record of this pathway):
General background: The formation of alanine, one of the most abundant amino acids in plants can be synthesized in plants via two pathways; the formation of alanine from pyruvate (see L-alanine biosynthesis II) and the usage of L-cysteine as a substrate to produce L-alanine and elemental sulfur (this pathway). The enzyme catalyzing the latter, i.e. cysteine desulfurases are essential enzymes which have been found to be required in all living organisms for the synthesis of iron-sulfur (Fe-S) clusters (for review see [PMID 15951221]). Beside the formation of those Fe-S clusters the cysteine desulfurases are involved in a number of more unspecific functions through their sulfur transferase activity. Most notably is their involvement in the PWY-5354-ARA and superpathway of thiamine diphosphate biosynthesis I which constitute cofactors essential for numerous reactions in plants (e.g. [PMID 11578927] as well as their participation in photosynthetic processes About the pathway: Arabidopsis thaliana contains two cysteine desulfurases located in mitochondria and chloroplasts. The plastidic cysteine desulfurase, i.e. NFS2 (AT1G08490) has been investigated in some detail revealing the involvement of the enzyme in Fe-S cluster biosynthesis and/or Selenium metabolism [PMID 12033984] [PMID 12427997]. The mitochondrial form of cysteine desulfurase, i.e. NFS1 (AT5G65720) has been discussed as a proof for the existence of a conserved Fe/S-cluster biosynthesis in mitochondria which is probably linked to intracellular iron homeostasis [PMID 11158531]. Proteins involved in the sulfur (SUF) protein-mediated Fe-S cluster biogenesis such as AtSufE have been shown to induce both the mitochondrial and the plastidic form of cysteine desulfursase [PMID 16437155]. Silencing of the plastidic cysteine desulfurase did not influence the mitochondrial form corroborating the finding that mitochondria and chloroplasts have separate, crucial cysteine desulfurases and Fe-S cluster assembly mechanisms [PMID 17372218].

Reaction steps:
1. L-cysteine + an [L-cysteine desulfurase]-L-cysteine <=> L-alanine + an [L-cysteine desulfurase]-S-sulfanyl-L-cysteine (EC 2.8.1.7; RXN0-308)
   enzyme: L-cysteine:[protein cysteine] sulfurtransferase, encoded by CA10g15970, CA12g08250, CA12g08330, CA02g24620, CA05g19240, CA02g15210

Genes (6): CA10g15970, CA12g08250, CA12g08330, CA02g24620, CA05g19240, CA02g15210
